Glyoxylate and dicarboxylate metabolism - Fervidobacterium gondwanense
KEGG pathway fgw00630
Organism: Fervidobacterium gondwanense (Prokaryotes > Bacteria > Thermotogota > Fervidobacterium)
Genes are placed on KEGG's reference pathway by orthology. The organism may not use every step.
Only part of this genome's gene assignments is listed here.
Class: Metabolism > Carbohydrate metabolism

[Reactions]
  (2S)-Ethylmalonyl-CoA <=> (2R)-Ethylmalonyl-CoA (R09979, EC 5.1.99.1). Catalysed by methylmalonyl-CoA/ethylmalonyl-CoA epimerase: mce (QO060_06655).
  (S)-Methylmalonyl-CoA => (R)-Methylmalonyl-CoA. (R)-Methylmalonyl-CoA <=> (S)-Methylmalonyl-CoA (R02765, EC 5.1.99.1). Catalysed by methylmalonyl-CoA/ethylmalonyl-CoA epimerase: mce.
  Glycine => L-Serine. 5,10-Methylenetetrahydrofolate + Glycine + H2O <=> Tetrahydrofolate + L-Serine (R00945, EC 2.1.2.1). Catalysed by glycine hydroxymethyltransferase: glyA (QO060_08520).
  Glycine => Ammonia. Glycine + Tetrahydrofolate + NAD+ <=> 5,10-Methylenetetrahydrofolate + Ammonia + CO2 + NADH + H+ (R01221, EC 1.4.1.27). Catalysed by glycine cleavage system P protein (glycine dehydrogenase) subunit 1: gcvPA (QO060_04515); dihydrolipoyl dehydrogenase: lpdA (QO060_09270); glycine cleavage system T protein (aminomethyltransferase): gcvT (QO060_04520); glycine cleavage system H protein: gcvH (QO060_05440).
  L-Glutamate => L-Glutamine. ATP + L-Glutamate + Ammonia <=> ADP + Orthophosphate + L-Glutamine (R00253, EC 6.3.1.2). Catalysed by glutamine synthetase: glnA (QO060_06230), glnA (QO060_09105).
